Organism: Nitrosomonas marina. Proteins placed by automatic annotation (unreviewed entries).

Sub-pathway: N(2)-acetyl-L-ornithine from L-glutamate
Step 1 of 4: amino-acid N-acetyltransferase (EC 2.3.1.1). Genes: argA (SAMN05216326_1265, A0A1I0EAS6)
  L-glutamate + acetyl-CoA = N-acetyl-L-glutamate + CoA + H(+) [RHEA:24292]
Step 1 of 4: amino-acid N-acetyltransferase (EC 2.3.1.1); glutamate N-acetyltransferase (EC 2.3.1.35). Genes: argJ (SAMN05216326_11212, A0A1I0BTT0)
  L-glutamate + acetyl-CoA = N-acetyl-L-glutamate + CoA + H(+) [RHEA:24292]
  N(2)-acetyl-L-ornithine + L-glutamate = N-acetyl-L-glutamate + L-ornithine [RHEA:15349]
Step 2 of 4: acetylglutamate kinase (EC 2.7.2.8). Genes: argB (SAMN05216326_12220, A0A1I0DRZ7)
  N-acetyl-L-glutamate + ATP = N-acetyl-L-glutamyl 5-phosphate + ADP [RHEA:14629]
Step 3 of 4: N-acetyl-gamma-glutamyl-phosphate reductase (EC 1.2.1.38). Genes: argC (SAMN05216326_10932, A0A1I0B271)
  N-acetyl-L-glutamate 5-semialdehyde + phosphate + NADP(+) = N-acetyl-L-glutamyl 5-phosphate + NADPH + H(+) [RHEA:21588]
Step 4 of 4: acetylornithine transaminase (EC 2.6.1.11). Genes: argD (SAMN05216326_1486, A0A1I0FZ75)
  N(2)-acetyl-L-ornithine + 2-oxoglutarate = N-acetyl-L-glutamate 5-semialdehyde + L-glutamate [RHEA:18049]

Sub-pathway: carbamoyl phosphate from bicarbonate
Step 1 of 1: carbamoyl-phosphate synthase (glutamine-hydrolyzing) (EC 6.3.5.5). Genes: carA (SAMN05216326_14610, A0A1I0FVG1)
  hydrogencarbonate + L-glutamine + 2 ATP + H2O = carbamoyl phosphate + L-glutamate + 2 ADP + phosphate + 2 H(+) [RHEA:18633]
  L-glutamine + H2O = L-glutamate + NH4(+) [RHEA:15889]
Step 1 of 1: carbamoyl-phosphate synthase (glutamine-hydrolyzing) (EC 6.3.5.5); carbamoyl-phosphate synthase (ammonia) (EC 6.3.4.16). Genes: carB (SAMN05216326_1469, A0A1I0FVY1)
  hydrogencarbonate + L-glutamine + 2 ATP + H2O = carbamoyl phosphate + L-glutamate + 2 ADP + phosphate + 2 H(+) [RHEA:18633]
  hydrogencarbonate + NH4(+) + 2 ATP = carbamoyl phosphate + 2 ADP + phosphate + 2 H(+) [RHEA:18029]

Sub-pathway: L-arginine from L-ornithine and carbamoyl phosphate
Step 1 of 3: ornithine carbamoyltransferase (EC 2.1.3.3). Genes: SAMN05216326_1487 (A0A1I0FZ81)
  carbamoyl phosphate + L-ornithine = L-citrulline + phosphate + H(+) [RHEA:19513]
Step 2 of 3: argininosuccinate synthase (EC 6.3.4.5). Genes: argG (SAMN05216326_1488, A0A1I0FZ98)
  L-citrulline + L-aspartate + ATP = 2-(N(omega)-L-arginino)succinate + AMP + diphosphate + H(+) [RHEA:10932]
Step 3 of 3: argininosuccinate lyase (EC 4.3.2.1). Genes: argH (SAMN05216326_10656, A0A1I0A650)
  2-(N(omega)-L-arginino)succinate = fumarate + L-arginine [RHEA:24020]

Pathway: L-arginine biosynthesis (amino-acid biosynthesis) in Nitrosomonas marina.
